Organism: Solibaculum mannosilyticum. Proteins placed by automatic annotation (unreviewed entries).

Sub-pathway: L-valine from pyruvate
Step 1 of 4: acetolactate synthase (EC 2.2.1.6). Genes: ilvB_1 (C12CBH8_19240, A0A7I8D5H7), ilvH_2 (C12CBH8_22840, A0A7I8D6G4), ilvH_1 (C12CBH8_19230, A0A7I8D9J0), ilvB_2 (C12CBH8_22830, A0A7I8DAL2)
  2 pyruvate + H(+) = (2S)-2-acetolactate + CO2 [RHEA:25249]
Step 2 of 4: ketol-acid reductoisomerase (NADP(+)) (EC 1.1.1.86); ketol-acid reductoisomerase [NAD(P)(+)] (EC 1.1.1.383). Genes: ilvC (C12CBH8_22850, A0A7I8D484)
  (2R)-2,3-dihydroxy-3-methylbutanoate + NADP(+) = (2S)-2-acetolactate + NADPH + H(+) [RHEA:22068]
  (2R,3R)-2,3-dihydroxy-3-methylpentanoate + NADP(+) = (S)-2-ethyl-2-hydroxy-3-oxobutanoate + NADPH + H(+) [RHEA:13493]
Step 3 of 4: dihydroxy-acid dehydratase (EC 4.2.1.9). Genes: ilvD (C12CBH8_22070, A0A7I8D421)
  (2R)-2,3-dihydroxy-3-methylbutanoate = 3-methyl-2-oxobutanoate + H2O [RHEA:24809]
  (2R,3R)-2,3-dihydroxy-3-methylpentanoate = (S)-3-methyl-2-oxopentanoate + H2O [RHEA:27694]
Step 4 of 4: branched-chain-amino-acid transaminase (EC 2.6.1.42). Genes: ilvK (C12CBH8_06270, A0A7I8CZQ4)
  L-leucine + 2-oxoglutarate = 4-methyl-2-oxopentanoate + L-glutamate [RHEA:18321]
  L-isoleucine + 2-oxoglutarate = (S)-3-methyl-2-oxopentanoate + L-glutamate [RHEA:24801]
  L-valine + 2-oxoglutarate = 3-methyl-2-oxobutanoate + L-glutamate [RHEA:24813]

Pathway: L-valine biosynthesis (amino-acid biosynthesis) in Solibaculum mannosilyticum.
